Pyrimidine metabolism in Achromobacter mucicolens
Subsystem of 1389922.10 (emmamglass/ProbioticsAndWomensHealth), a genome-scale metabolic model of Achromobacter mucicolens. It holds 50 reactions and 66 genes.
The model file names no subsystems; reactions are grouped by the subsystem or pathway that their identifiers have in BiGG, VMH, KEGG or MetaCyc, so a group may be only a fragment of its pathway.
Gene identifiers with a prefix, such as axy:AXYL_05921, appear to be sequence matches in KEGG and can belong to other species.

1. Cytidine-5'-Monophosphate Phosphohydrolase (rxn32982_c), EC 3.1.3.5, 3.1.3.91
   CMP + H2O → Cytidine + Phosphate  (cytosol)
   Genes: axy:AXYL_05921 or mdv:C5Q96_06450 or vig:BKP57_13970 or ais:BUW96_27125 or asw:CVS48_19820 or hip:CGSHiEE_04680

2. Ureidoacrylate Amidohydrolase (rxn16826_c), EC 3.5.1.110
   (2Z)-3-(carbamoylamino)prop-2-enoate + H2O → (2Z)-3-aminoprop-2-enoate + H+ + Carbamate  (cytosol)
   Genes: asw:CVS48_03080 or bav:BAV0955 or pri:PRIO_2645

3. (Z)-3-ureidoacrylate-peracid amidohydrolase (rxn16794_c), EC 3.5.1.-, 3.5.1.110
   (2Z)-3-(carbamoylamino)prop-2-eneperoxoic acid + H2O ⇌ (2Z)-3-aminoprop-2-eneperoxoic acid + H+ + Carbamate  (cytosol)
   Genes: asw:CVS48_03080 or bav:BAV0955 or pri:PRIO_2645

4. 3-Hydroxypropionate:Nadp+ Oxidoreductase (rxn16149_c), EC 1.1.1.-, 1.1.1.298
   Hydracrylic acid + NADP ⇌ 3-Oxopropanoate + NADPH + H+  (cytosol)
   Genes: ljr:NCTC11533_01402 or aprs:BI364_04435 or mesw:A9K65_014195

5. CARBPSYN-RXN (rxn38060_c), EC 6.3.5.5
   H2O + 2 ATP + L-Glutamine + H2CO3 → Carbamoylphosphate + 2 ADP + Phosphate + L-Glutamate + 2 H+  (cytosol)
   Genes: haxi:HAALTHF_04080n or axy:AXYL_04992 or axo:NH44784_035571

6. ASPCARBTRANS-RXN (rxn35448_c), EC 2.1.3.2
   L-Aspartate + Carbamoylphosphate → Phosphate + H+ + N-Carbamoyl-L-aspartate  (cytosol)
   Genes: ais:BUW96_22815 or asw:CVS48_26880

7. Dihydroorotase (rxn35449_c), EC 3.5.2.3
   N-Carbamoyl-L-aspartate + H+ ⇌ S-Dihydroorotate + H2O  (cytosol)
   Genes: ppd:Ppro_2528 or asw:CVS48_02525 or axy:AXYL_00607

8. (S)-dihydroorotate:quinone oxidoreductase (rxn31423_c), EC 1.3.5.2
   S-Dihydroorotate + Chinone ⇌ Orotate + Quinol  (cytosol)
   Genes: asw:CVS48_01290

9. OPRT (rxn38243_c), EC 2.4.2.10
   PPi + H+ + Orotidylic acid ⇌ Orotate + PRPP  (cytosol)
   Genes: axy:AXYL_06172

10. UMP diphosphorylase (rxn29942_c), EC 2.4.2.9
   Uracil + PRPP → PPi + H+ + UMP  (cytosol)
   Genes: achb:DVB37_21710

11. Rxnqt-4150 (rxn31059_c), EC 3.1.3.5
   UMP + H2O → Uridine + Phosphate  (cytosol)
   Genes: axy:AXYL_05921 or mdv:C5Q96_06450 or vig:BKP57_13970 or ais:BUW96_27125 or asw:CVS48_19820 or hip:CGSHiEE_04680

12. Ump Kinase (rxn32095_c), EC 2.7.4.14, 2.7.4.22, 2.7.4.4
   ATP + H+ + UMP ⇌ ADP + UDP  (cytosol)
   Genes: axx:ERS451415_01610 or ais:BUW96_04085

13. Cytidine-5'-Monophosphate Phosphoribohydrolase (rxn15049_c), EC 3.2.2.10
   H2O + CMP ⇌ Cytosine + alpha-D-Ribose 5-phosphate  (cytosol)
   Genes: pmu:PM0475

14. Cytosine aminohydrolase (rxn00717_c), EC 3.5.4.1
   H2O + H+ + Cytosine → NH3 + Uracil  (cytosol)
   Genes: axy:AXYL_00042 or ais:BUW96_20145

15. Uracil,Fmnh2:Oxygen Oxidoreductase (Uracil Hydroxylating, Ring-Opening) (rxn16776_c), EC 1.14.99.46
   O2 + Uracil + FMNH2 → (2Z)-3-(carbamoylamino)prop-2-eneperoxoic acid + FMN  (cytosol)
   Genes: pao:Pat9b_3993

16. P1,P4-Bis(5'-Uridyl)-Tetraphosphate Uridylohydrolase (rxn00714_c), EC 3.6.1.17
   UppppU + H2O → UTP + H+ + UMP  (cytosol)
   Genes: vin:AKJ08_0363

17. ATP:UDP phosphotransferase (rxn33550_c), EC 2.7.4.6
   ATP + UDP ⇌ ADP + UTP  (cytosol)
   Genes: asw:CVS48_14680

18. CTP aminohydrolase (rxn00407_c), EC 3.5.4.13
   H2O + CTP + H+ ⇌ NH3 + UTP  (cytosol)
   Genes: asw:CVS48_10535

19. CTP synthase (rxn33242_c), EC 6.3.4.2
   H2O + ATP + L-Glutamine + UTP → ADP + Phosphate + L-Glutamate + CTP + 2 H+  (cytosol)
   Genes: axy:AXYL_01608

20. ATP:CDP phosphotransferase (rxn32981_c), EC 2.7.4.6
   ATP + CDP ⇌ ADP + CTP  (cytosol)
   Genes: asw:CVS48_14680

21. Utp:Ammonia Ligase (Adp-Forming) (rxn32058_c), EC 6.3.4.2
   ATP + NH3 + UTP → ADP + Phosphate + CTP + 2 H+  (cytosol)
   Genes: axy:AXYL_01608

22. ODCase (rxn38244_c), EC 4.1.1.23
   Orotidylic acid + H+ → CO2 + UMP  (cytosol)
   Genes: achb:DVB37_23785

23. Atp:2'-Deoxy-5-Hydroxymethylcytidine-5'-Diphosphate Phosphotransferase (rxn00107_c), EC 2.7.4.6
   2'-Deoxy-5-hydroxymethylcytidine-5'-diphosphate + ATP ⇌ 2'-Deoxy-5-hydroxymethylcytidine-5'-triphosphate + ADP  (cytosol)
   Genes: asw:CVS48_14680

24. Cytidylate Kinase (rxn27766_c), EC 2.7.4.14, 2.7.4.25
   ATP + CMP + H+ ⇌ ADP + CDP  (cytosol)
   Genes: axx:ERS451415_01610

25. 2'-Deoxycytidine diphosphate:oxidized-thioredoxin 2'-oxidoreductase (rxn30430_c), EC 1.17.4.1
   CDP + trdrd ⇌ dCDP + H2O + trdox  (cytosol)
   Genes: saf:SULAZ_0115 or mkr:MKOR_38700 or adt:APT56_03365 or bve:AK36_5737 or adt:APT56_03360

26. Dcdp Phosphotransferase (rxn32308_c), EC 2.7.4.6
   ATP + dCDP ⇌ dCTP + ADP  (cytosol)
   Genes: asw:CVS48_14680

27. Dctp Deaminase (rxn32567_c), EC 3.5.4.13
   H2O + H+ + dCTP ⇌ NH3 + dUTP  (cytosol)
   Genes: asw:CVS48_10535

28. Dutp Pyrophosphatase (rxn32257_c), EC 3.6.1.19, 3.6.1.23
   dUTP + H2O → PPi + 2 H+ + dUMP  (cytosol)
   Genes: gct:GC56T3_0826 or ais:BUW96_06725 or euz:DVS28_a2095

29. 5'-Nucleotidase (Dump) (rxn29956_c), EC 3.1.3.5
   dUMP + H2O → Deoxyuridine + Phosphate  (cytosol)
   Genes: axy:AXYL_05921 or mdv:C5Q96_06450 or vig:BKP57_13970 or ais:BUW96_27125 or asw:CVS48_19820 or hip:CGSHiEE_04680

30. 5,10-Methylenetetrahydrofolate:dUMP C-methyltransferase (rxn32556_c), EC 2.1.1.45
   5-10-Methylenetetrahydrofolate + dUMP → Dihydrofolate + dTMP  (cytosol)
   Genes: axy:AXYL_05620

31. 5'-nucleotidase (dTMP) (rxn29955_c), EC 3.1.3.35, 3.1.3.5
   dTMP + H2O → Thymidine + Phosphate  (cytosol)
   Genes: axy:AXYL_05921 or mdv:C5Q96_06450 or vig:BKP57_13970 or ais:BUW96_27125 or asw:CVS48_19820 or hip:CGSHiEE_04680

32. Thymidylate Kinase (rxn33672_c), EC 2.7.4.12, 2.7.4.13, 2.7.4.9
   ATP + H+ + dTMP ⇌ dTDP + ADP  (cytosol)
   Genes: achr:C2U31_18495 or paut:Pdca_65810

33. Dtdp Phosphotransferase (rxn32898_c), EC 2.7.4.6
   ATP + dTDP ⇌ TTP + ADP  (cytosol)
   Genes: asw:CVS48_14680

34. ATP:dUMP phosphotransferase (rxn30447_c), EC 2.7.4.4, 2.7.4.9
   ATP + H+ + dUMP ⇌ ADP + dUDP  (cytosol)
   Genes: achr:C2U31_18495 or paut:Pdca_65810

35. 2'-Deoxyuridine 5'-diphosphate:oxidized-thioredoxin (rxn30431_c), EC 1.17.4.1
   UDP + trdrd ⇌ dUDP + H2O + trdox  (cytosol)
   Genes: saf:SULAZ_0115 or mkr:MKOR_38700 or adt:APT56_03365 or bve:AK36_5737 or adt:APT56_03360

36. Dudp Phosphotransferase (rxn33340_c), EC 2.7.4.6
   ATP + dUDP ⇌ ADP + dUTP  (cytosol)
   Genes: asw:CVS48_14680

37. Thioredoxin Reductase (Nadph) (rxn32758_c), EC 1.6.4.5, 1.8.1.9
   trdox + NADPH + H+ ⇌ trdrd + NADP  (cytosol)
   Genes: axy:AXYL_00350 or miu:ABE85_23390 or axy:AXYL_01203 or rha:RHA1_ro11234 or kfv:AS188_07430 or rta:Rta_13470 or abas:ACPOL_5298 or halr:EFA46_010485 or myv:G155_14230 or mmi:MMAR_2277 or elm:ELI_0642 or psim:KR76_26690 or ipo:Ilyop_2474 or mmin:MMIN_38450

38. dCTP nucleotidohydrolase (rxn01222_c), EC 3.6.1.12, 3.6.1.65, 3.6.1.9
   dCTP + H2O → PPi + 2 H+ + dCMP  (cytosol)
   Genes: msx:AU14_02600

39. 5'-Nucleotidase (Dcmp) (rxn29952_c), EC 3.1.3.-, 3.1.3.5
   dCMP + H2O → Deoxycytidine + Phosphate  (cytosol)
   Genes: axy:AXYL_05921 or mdv:C5Q96_06450 or vig:BKP57_13970 or ais:BUW96_27125 or asw:CVS48_19820 or hip:CGSHiEE_04680

40. Cytidylate Kinase (rxn28376_c), EC 2.7.4.14, 2.7.4.25
   ATP + H+ + dCMP ⇌ ADP + dCDP  (cytosol)
   Genes: axx:ERS451415_01610

41. dCDP nucleotidohydrolase (rxn01221_c), EC 3.6.1.12, 3.6.1.6
   H2O + dCDP → Phosphate + 2 H+ + dCMP  (cytosol)
   Genes: msx:AU14_02600

42. Dihydropyrimidinase (rxn31924_c), EC 3.5.2.2
   Hydrouracil + H2O ⇌ H+ + 3-Ureidopropanoate  (cytosol)
   Genes: bfz:BAU07_22235

43. Beta-ureidopropionase (rxn33392_c), EC 3.5.1.6
   3-Ureidopropanoate + H2O + 2 H+ → beta-Alanine + CO2 + NH3  (cytosol)
   Genes: achb:DVB37_08990 or achb:DVB37_06450 or thy:A3L12_03360 or achb:DVB37_09530

44. 5,6-Dihydrothymine amidohydrolase (rxn02190_c), EC 3.5.2.2
   Dihydrothymine + H2O ⇌ 3-Ureidoisobutyrate + H+  (cytosol)
   Genes: bfz:BAU07_22235

45. 3-Ureidoisobutyrate amidohydrolase (rxn15490_c), EC 3.5.1.6
   3-Ureidoisobutyrate + H2O + 2 H+ → L-3-Amino-isobutyrate + CO2 + NH3  (cytosol)
   Genes: achb:DVB37_08990 or achb:DVB37_06450 or thy:A3L12_03360 or achb:DVB37_09530

46. 5-Methylcytosine aminohydrolase (rxn01025_c), EC 3.5.4.1
   5-Methylcytosine + H2O + H+ ⇌ Thymine + NH3  (cytosol)
   Genes: axy:AXYL_00042 or ais:BUW96_20145

47. 2',3'-Cyclic UMP 3'-nucleotidohydrolase (rxn19341_c), EC 3.1.4.16
   2',3'-Cyclic UMP + H2O ⇌ 3'-UMP + H+  (cytosol)
   Genes: achb:DVB37_15795 or vig:BKP57_13970

48. 3'-nucleotidase (3'-UMP) (rxn17767_c), EC 3.1.3.6
   H2O + 3'-UMP → Phosphate + Uridine  (cytosol)
   Genes: achb:DVB37_15795 or vig:BKP57_13970

49. 2',3'-Cyclic CMP 3'-nucleotidohydrolase (rxn19340_c), EC 3.1.4.16
   2',3'-Cyclic CMP + H2O ⇌ 3'-CMP + H+  (cytosol)
   Genes: achb:DVB37_15795 or vig:BKP57_13970

50. 3'-nucleotidase (3'-cMP) (rxn17766_c), EC 3.1.3.6
   H2O + 3'-CMP → Phosphate + Cytidine  (cytosol)
   Genes: achb:DVB37_15795 or vig:BKP57_13970

Genes: axy:AXYL_05921, mdv:C5Q96_06450, vig:BKP57_13970, ais:BUW96_27125, asw:CVS48_19820, hip:CGSHiEE_04680, axy:AXYL_05620, axy:AXYL_00350, miu:ABE85_23390, axy:AXYL_01203, rha:RHA1_ro11234, kfv:AS188_07430, rta:Rta_13470, abas:ACPOL_5298, halr:EFA46_010485, myv:G155_14230, mmi:MMAR_2277, elm:ELI_0642, psim:KR76_26690, ipo:Ilyop_2474, mmin:MMIN_38450, achb:DVB37_08990, achb:DVB37_06450, thy:A3L12_03360, achb:DVB37_09530, asw:CVS48_03080, bav:BAV0955, pri:PRIO_2645, ljr:NCTC11533_01402, aprs:BI364_04435, mesw:A9K65_014195, haxi:HAALTHF_04080n, axy:AXYL_04992, axo:NH44784_035571, pmu:PM0475, vin:AKJ08_0363, saf:SULAZ_0115, mkr:MKOR_38700, adt:APT56_03365, bve:AK36_5737, adt:APT56_03360, achb:DVB37_23785, ppd:Ppro_2528, asw:CVS48_02525, axy:AXYL_00607, achr:C2U31_18495, paut:Pdca_65810, gct:GC56T3_0826, ais:BUW96_06725, euz:DVS28_a2095, asw:CVS48_14680, asw:CVS48_10535, axx:ERS451415_01610, ais:BUW96_04085, ais:BUW96_22815, asw:CVS48_26880, bfz:BAU07_22235, achb:DVB37_21710, axy:AXYL_00042, ais:BUW96_20145, achb:DVB37_15795, pao:Pat9b_3993, axy:AXYL_06172, msx:AU14_02600, axy:AXYL_01608, asw:CVS48_01290